Organism: Sediminicola luteus. Proteins placed by automatic annotation (unreviewed entries).

Sub-pathway: (S)-tetrahydrodipicolinate from L-aspartate
Step 1 of 4: aspartate kinase (EC 2.7.2.4). Genes: B7P33_02235 (A0A2A4GDR4)
  L-aspartate + ATP = 4-phospho-L-aspartate + ADP [RHEA:23776]
Step 1 of 4: aspartate kinase (EC 2.7.2.4); homoserine dehydrogenase (EC 1.1.1.3). Genes: B7P33_13985 (A0A2A4G5T9)
  L-aspartate + ATP = 4-phospho-L-aspartate + ADP [RHEA:23776]
  L-homoserine + NAD(+) = L-aspartate 4-semialdehyde + NADH + H(+) [RHEA:15757]
  L-homoserine + NADP(+) = L-aspartate 4-semialdehyde + NADPH + H(+) [RHEA:15761]
Step 1 of 4: aspartate kinase (EC 2.7.2.4); homoserine dehydrogenase (EC 1.1.1.3). Genes: B7P33_17870 (A0A2A4G3G9)
  L-aspartate + ATP = 4-phospho-L-aspartate + ADP [RHEA:23776]
  L-homoserine + NADP(+) = L-aspartate 4-semialdehyde + NADPH + H(+) [RHEA:15761]
  L-homoserine + NAD(+) = L-aspartate 4-semialdehyde + NADH + H(+) [RHEA:15757]
Step 2 of 4: aspartate-semialdehyde dehydrogenase (EC 1.2.1.11). Genes: asd (B7P33_17555, A0A2A4G514)
  L-aspartate 4-semialdehyde + phosphate + NADP(+) = 4-phospho-L-aspartate + NADPH + H(+) [RHEA:24284]
Step 3 of 4: 4-hydroxy-tetrahydrodipicolinate synthase (EC 4.3.3.7). Genes: dapA (B7P33_10300, A0A2A4G4T0)
  L-aspartate 4-semialdehyde + pyruvate = (2S,4S)-4-hydroxy-2,3,4,5-tetrahydrodipicolinate + H2O + H(+) [RHEA:34171]
Step 4 of 4: 4-hydroxy-tetrahydrodipicolinate reductase (EC 1.17.1.8). Genes: dapB (B7P33_06585, A0A2A4GA28)
  (S)-2,3,4,5-tetrahydrodipicolinate + NADP(+) + H2O = (2S,4S)-4-hydroxy-2,3,4,5-tetrahydrodipicolinate + NADPH + H(+) [RHEA:35331]
  (S)-2,3,4,5-tetrahydrodipicolinate + NAD(+) + H2O = (2S,4S)-4-hydroxy-2,3,4,5-tetrahydrodipicolinate + NADH + H(+) [RHEA:35323]

Sub-pathway: DL-2,6-diaminopimelate from LL-2,6-diaminopimelate
Step 1 of 1: diaminopimelate epimerase (EC 5.1.1.7). Genes: dapF (B7P33_10205, A0A2A4G6N4)
  (2S,6S)-2,6-diaminopimelate = meso-2,6-diaminopimelate [RHEA:15393]

Sub-pathway: L-lysine from DL-2,6-diaminopimelate
Step 1 of 1: diaminopimelate decarboxylase (EC 4.1.1.20). Genes: lysA (B7P33_08210, A0A2A4GA29)
  meso-2,6-diaminopimelate + H(+) = L-lysine + CO2 [RHEA:15101]

Pathway: L-lysine biosynthesis via DAP pathway (amino-acid biosynthesis) in Sediminicola luteus.
